Arginine and proline metabolism in Lachnospiraceae nov ERR1204064
Subsystem of AGORA2 Lachnospiraceae nov ERR1204064, a genome-scale metabolic model of Lachnospiraceae nov ERR1204064, version 2.01. It holds 13 reactions and 12 genes.
Reactions are grouped by the subsystem they have in other AGORA2 strains.

1. 5-deoxyadenosine nuclosidase (5DOAN)
   5-Deoxyadenosine + Water → 5-deoxyribose + Adenine  (cytoplasm)

2. acetylornithine transaminase (ACOTA), EC 2.6.1.11
   N(2)-acetyl-L-ornithine + 2-Oxoglutarate ⇌ 2-acetamido-5-oxopentanoate + L-glutamate  (cytoplasm)
   Genes: ERR1204064.contigs.RAST.CDS.3046

3. glutamate 5-kinase (GLU5K), EC 2.7.2.11
   ATP + L-glutamate → ADP + L-Glutamate 5-phosphate  (cytoplasm)
   Genes: ERR1204064.contigs.RAST.CDS.2296

4. Glutamate-5-semialdehyde dehydrogenase, reversible (G5SDr), EC 1.2.1.41
   L-Glutamate 5-phosphate + proton + Nicotinamide adenine dinucleotide phosphate - reduced ⇌ L-Glutamate 5-semialdehyde + Nicotinamide adenine dinucleotide phosphate + hydrogenphosphate  (cytoplasm)
   Genes: ERR1204064.contigs.RAST.CDS.2299

5. ornithine transacetylase (ORNTAC), EC 2.3.1.35
   N(2)-acetyl-L-ornithine + L-glutamate ⇌ N-acetyl-L-glutamate(2-) + Ornithine  (cytoplasm)
   Genes: ERR1204064.contigs.RAST.CDS.3044

6. acetylglutamate kinase (ACGK), EC 2.7.2.8
   N-acetyl-L-glutamate(2-) + ATP → N-acetyl-L-gamma-glutamyl phosphate(3-) + ADP  (cytoplasm)
   Genes: ERR1204064.contigs.RAST.CDS.3045

7. Carbamate kinase (CBMKr), EC 2.7.2.2
   ATP + Carbon dioxide + Ammonium ⇌ ADP + Carbamoyl phosphate + 2 proton  (cytoplasm)
   Genes: ERR1204064.contigs.RAST.CDS.1960

8. L-Erythro-4-Hydroxyglutamate:2-Oxoglutarate Aminotransferase (EHGLAT), EC 2.6.1.1
   2-Oxoglutarate + erythro-4-hydroxy-L-glutamate(1-) → 4-hydroxy-2-oxoglutarate(2-) + L-glutamate  (cytoplasm)
   Genes: ERR1204064.contigs.RAST.CDS.1446 or ERR1204064.contigs.RAST.CDS.1568

9. 2-dehydro-3-deoxy-phosphogluconate aldolase (DDPGA), EC 4.1.2.14
   4-hydroxy-2-oxoglutarate(2-) ⇌ glyoxylate + Pyruvate  (cytoplasm)
   Genes: ERR1204064.contigs.RAST.CDS.1839 and ERR1204064.contigs.RAST.CDS.1839

10. methylthioadenosine nucleosidase (MTAN), EC 3.2.2.16
   5-Methylthioadenosine + Water → 5-Methylthio-D-ribose + Adenine  (cytoplasm)
   Genes: ERR1204064.contigs.RAST.CDS.938 and ERR1204064.contigs.RAST.CDS.938

11. 5-Methylthioribose-1-Phosphate Isomerase (MTRI), EC 5.3.1.23
   5-Methylthio-5-deoxy-D-ribose 1-phosphate ⇌ 5-Methylthio-5-deoxy-D-ribulose 1-phosphate  (cytoplasm)
   Genes: ERR1204064.contigs.RAST.CDS.597

12. L-ProlineNADP+ 5-oxidoreductase (P5CRyr), EC 1.5.1.2
   Nicotinamide adenine dinucleotide phosphate + L-proline ⇌ 1-Pyrroline-5-carboxylate + 2 proton + Nicotinamide adenine dinucleotide phosphate - reduced  (cytoplasm)
   Genes: ERR1204064.contigs.RAST.CDS.2351

13. L-ProlineNAD+ 5-Oxidoreductase (PRO1x), EC 1.5.1.2, 1.5.99.8
   Nicotinamide adenine dinucleotide + L-proline → 1-Pyrroline-5-carboxylate + 2 proton + Nicotinamide adenine dinucleotide - reduced  (cytoplasm)
   Genes: ERR1204064.contigs.RAST.CDS.2351